Cell wall organisation > pectin > rhamnogalacturonan I > modification and degradation > alpha-L-arabinofuranosidase activities > bifunctional alpha-L-arabinofuranosidase and beta-D-xylosidase (BXL)
Marchantia polymorpha, MapMan bin assignment (PLAZA 5.0)

Identifier: 21.3.2.2.4.2
Parent bin: Cell wall organisation > pectin > rhamnogalacturonan I > modification and degradation > alpha-L-arabinofuranosidase activities

Genes assigned to this bin (5):
Mapoly0015s0087, Mapoly0069s0044, Mapoly0071s0042, Mapoly0106s0041, Mapoly0124s0035
